A KEGG organism pathway
Organism: Bubalus kerabau (carabao) (Eukaryotes > Animals > Mammals > Artiodactyla)
Projected from a reference pathway through KEGG orthologs, so not all of it need apply to this organism.
Only part of this genome's gene assignments is listed here.

Interactions and regulation (reference wiring, genes placed by orthology):
PTPRC activates HCK/LYN by dephosphorylation.
HCK/LYN activates 129656058 [FCGR1A], 129655922 [FCGR3] and GAB2 by phosphorylation.
GAB2 binds PIK3CA group (PIK3CA, PIK3CB, PIK3CD, PIK3R2, PIK3R1, PIK3R3).
PIK3CA group activates PLCG1/PLCG2 by binding.
PIK3CA group indirectly activates DNM2.
PIK3CA group activates Phosphatidylinositol-3,4,5-trisphosphate.
Phosphatidylinositol-3,4,5-trisphosphate binds PLCG1/PLCG2.
Phosphatidylinositol-3,4,5-trisphosphate activates PLD1/PLD2 and AKT2/AKT1/AKT3.
Phosphatidylinositol-3,4,5-trisphosphate indirectly activates MYO10.
AKT2/AKT1/AKT3 activates RPS6KB1/RPS6KB2.
PLCG1/PLCG2 activates D-myo-Inositol 1,4,5-trisphosphate and Diacylglycerol.
Diacylglycerol activates PRKCD/PRKCE.
PRKCD/PRKCE inhibits MARCKSL1 by phosphorylation.
PRKCD/PRKCE activates RAF1 and PLA2G6.
RAF1 activates MAP2K1 by phosphorylation.
MAP2K1 activates MAPK1/MAPK3 by phosphorylation.
MAPK1/MAPK3 activates PLA2G4B group (PLA2G4B, PLA2G4F, PLA2G4E, PLA2G4D, PLA2G4A).
PLA2G4B group activates Arachidonate.
PLA2G6 activates Arachidonate.
PLD1/PLD2 activates SPHK2/SPHK1.
PLD1/PLD2 activates Phosphatidate.
Phosphatidate activates PIP5K1C/PIP5K1B/PIP5K1A and PLPP2/PLPP1/PLPP3.
PLPP2/PLPP1/PLPP3 activates Diacylglycerol.
PIP5K1C/PIP5K1B/PIP5K1A activates 1-Phosphatidyl-D-myo-inositol 4,5-bisphosphate.
1-Phosphatidyl-D-myo-inositol 4,5-bisphosphate activates WAS.
WAS activates ACTR2 group (ACTR2, ACTR3, ACTR3B, ARPC5L, ARPC5, ARPC4, ARPC3, ARPC1A, ARPC1B, ARPC2, 129649803 [ACTR3]).
SPHK2/SPHK1 activates Sphingosine 1-phosphate.
129655922 [FCGR3] binds SYK.
129655922 [FCGR3] binds CRKL/CRK (indirect effect).
SYK activates PIK3CA group and PLCG1/PLCG2 by phosphorylation.
SYK indirectly activates PLD1/PLD2, ARF6 and VAV2/VAV1/VAV3.
ARF6 activates PLD1/PLD2 and PIP5K1C/PIP5K1B/PIP5K1A.
VAV2/VAV1/VAV3 activates RAC1/RAC2.
VAV2/VAV1/VAV3 indirectly activates 129650209 [CDC42].
129650209 [CDC42] activates the complex of WAS + VASP.
RAC1/RAC2 activates PIP5K1C/PIP5K1B/PIP5K1A and PAK1.
RAC1/RAC2 indirectly activates WASF1/WASF2/WASF3 and ARF6.
WASF1/WASF2/WASF3 activates ACTR2 group.
PAK1 activates LIMK1/LIMK2 by phosphorylation.
LIMK1/LIMK2 inhibits CFL2/CFL1 by phosphorylation.
CRKL/CRK activates DOCK1 by binding.
DOCK1 activates RAC1/RAC2.
129656058 [FCGR1A] binds SYK.
129656058 [FCGR1A] binds CRKL/CRK (indirect effect).
LAT binds PIK3CA group.
Calcium cation activates PRKCA/PRKCB/PRKCG.
PRKCA/PRKCB/PRKCG activates PLA2G6.
ASAP2/ASAP1/ASAP3 activates ARF6.

Genes:
PIP5K1C (129627699): 1-phosphatidylinositol-4-phosphate 5-kinase [K00889; EC 2.7.1.68]
PIP5K1B (129650085): 1-phosphatidylinositol-4-phosphate 5-kinase [K00889; EC 2.7.1.68]
PIP5K1A (129654749): 1-phosphatidylinositol-4-phosphate 5-kinase [K00889; EC 2.7.1.68]
PIK3CA (129643848): phosphatidylinositol-4,5-bisphosphate 3-kinase catalytic subunit alpha/beta/delta [K00922; EC 2.7.1.153]
PIK3CB (129644127): phosphatidylinositol-4,5-bisphosphate 3-kinase catalytic subunit alpha/beta/delta [K00922; EC 2.7.1.153]
PIK3CD (129653077): phosphatidylinositol-4,5-bisphosphate 3-kinase catalytic subunit alpha/beta/delta [K00922; EC 2.7.1.153]
PLPP2 (129631493): phospholipid phosphatase [K01080; EC 3.1.3.4, 3.1.3.113, 3.1.3.114, 3.1.3.115]
PLPP1 (129633314): phospholipid phosphatase [K01080; EC 3.1.3.4, 3.1.3.113, 3.1.3.114, 3.1.3.115]
PLPP3 (129655405): phospholipid phosphatase [K01080; EC 3.1.3.4, 3.1.3.113, 3.1.3.114, 3.1.3.115]
PLD1 (129643890): phospholipase D1/2 [K01115; EC 3.1.4.4]
PLD2 (129651335): phospholipase D1/2 [K01115; EC 3.1.4.4]
PLCG1 (129625944): phosphatidylinositol phospholipase C, gamma-1 [K01116; EC 3.1.4.11]
PIK3R2 (129623668): phosphoinositide-3-kinase regulatory subunit alpha/beta/delta [K02649]
PIK3R1 (129633234): phosphoinositide-3-kinase regulatory subunit alpha/beta/delta [K02649]
PIK3R3 (129655509): phosphoinositide-3-kinase regulatory subunit alpha/beta/delta [K02649]
PRKCA (129648527): classical protein kinase C alpha type [K02677; EC 2.7.11.13]
INPP5D (129655732): phosphatidylinositol-3,4,5-trisphosphate 5-phosphatase 1 [K03084; EC 3.1.3.86]
RAF1 (129634939): RAF proto-oncogene serine/threonine-protein kinase [K04366; EC 2.7.11.1]
MAP2K1 (129620923): mitogen-activated protein kinase kinase 1 [K04368; EC 2.7.12.2]
MAPK1 (129629641): mitogen-activated protein kinase 1/3 [K04371; EC 2.7.11.24]
MAPK3 (129637806): mitogen-activated protein kinase 1/3 [K04371; EC 2.7.11.24]
RAC1 (129638016): Ras-related C3 botulinum toxin substrate 1 [K04392]
129650209: cell division control protein 42 [K04393]
PAK1 (129652614): serine/threonine-protein kinase PAK 1 [K04409; EC 2.7.11.1]
CRKL (129629669): C-crk adapter molecule crk [K04438]
CRK (129649500): C-crk adapter molecule crk [K04438]
AKT2 (129630832): RAC serine/threonine-protein kinase [K04456; EC 2.7.11.1]
AKT1 (129633877): RAC serine/threonine-protein kinase [K04456; EC 2.7.11.1]
AKT3 (129652971): RAC serine/threonine-protein kinase [K04456; EC 2.7.11.1]
RPS6KB1 (129649709): ribosomal protein S6 kinase beta [K04688; EC 2.7.11.1]
RPS6KB2 (129652260): ribosomal protein S6 kinase beta [K04688; EC 2.7.11.1]
SPHK2 (129630883): sphingosine kinase [K04718; EC 2.7.1.91]
SPHK1 (129648665): sphingosine kinase [K04718; EC 2.7.1.91]
VAV2 (129623736): guanine nucleotide exchange factor VAV [K05730]
VAV1 (129626742): guanine nucleotide exchange factor VAV [K05730]
VAV3 (129655034): guanine nucleotide exchange factor VAV [K05730]
LIMK1 (129637846): LIM domain kinase 1 [K05743; EC 2.7.11.1]
LIMK2 (129629527): LIM domain kinase 2 [K05744; EC 2.7.11.1]
WAS (129638778): Wiskott-Aldrich syndrome protein [K05747]
WASF2 (129646972): WAS protein family, member 2 [K05748]
WASF1 (129619819): WAS protein family, member 1 [K05753]
ARPC5L (129623543): actin related protein 2/3 complex, subunit 5 [K05754]
ARPC5 (129653339): actin related protein 2/3 complex, subunit 5 [K05754]
ARPC4 (129635242): actin related protein 2/3 complex, subunit 4 [K05755]
ARPC3 (129630024): actin related protein 2/3 complex, subunit 3 [K05756]
ARPC1A (129637366): actin related protein 2/3 complex, subunit 1A/1B [K05757]
ARPC1B (129637742): actin related protein 2/3 complex, subunit 1A/1B [K05757]
ARPC2 (129646752): actin related protein 2/3 complex, subunit 2 [K05758]
CFL2 (129634556): cofilin [K05765]
CFL1 (129652315): cofilin [K05765]
LYN (129626690): tyrosine-protein kinase Lyn [K05854; EC 2.7.10.2]
SYK (129650528): spleen tyrosine kinase [K05855; EC 2.7.10.2]
PLCG2 (129630901): phosphatidylinositol phospholipase C, gamma-2 [K05859; EC 3.1.4.11]
PRKCD (129635170): novel protein kinase C delta type [K06068; EC 2.7.11.13]
WASF3 (129624495): WAS protein family, member 3 [K06083]
VASP (129630587): vasodilator-stimulated phosphoprotein [K06274]
129655922: low affinity immunoglobulin gamma Fc receptor III [K06463]
PTPRC (129653448): receptor-type tyrosine-protein phosphatase C [K06478; EC 3.1.3.48]
129656058: high affinity immunoglobulin gamma Fc receptor I [K06498]
LAT (129637562): linker for activation of T cells family member 1 [K07362]
RAC2 (129647002): Ras-related C3 botulinum toxin substrate 2 [K07860]
ARF6 (129621306): ADP-ribosylation factor 6 [K07941]
GAB2 (129652627): GRB2-associated-binding protein 2 [K08091]
HCK (129625833): hemopoietic cell kinase [K08893; EC 2.7.10.2]
ASAP2 (129623475): Arf-GAP with SH3 domain, ANK repeat and PH domain-containing protein [K12488]
ASAP1 (129626582): Arf-GAP with SH3 domain, ANK repeat and PH domain-containing protein [K12488]
ASAP3 (129647068): Arf-GAP with SH3 domain, ANK repeat and PH domain-containing protein [K12488]
MYO10 (129633004): myosin X [K12559]
MARCKSL1 (129646905): MARCKS-related protein [K13536]
DOCK1 (129637013): dedicator of cytokinesis protein 1 [K13708]
INPPL1 (129629169): phosphatidylinositol-3,4,5-trisphosphate 5-phosphatase 2 [K15909; EC 3.1.3.86]
PLA2G4B (129621260): cytosolic phospholipase A2 [K16342; EC 3.1.1.4]
PLA2G4F (129621265): cytosolic phospholipase A2 [K16342; EC 3.1.1.4]
PLA2G4E (129622092): cytosolic phospholipase A2 [K16342; EC 3.1.1.4]
PLA2G4D (129622093): cytosolic phospholipase A2 [K16342; EC 3.1.1.4]
PLA2G4A (129653375): cytosolic phospholipase A2 [K16342; EC 3.1.1.4]
PLA2G6 (129642961): calcium-independent phospholipase A2 [K16343; EC 3.1.1.4]
ACTR2 (129623255): actin-related protein 2 [K17260]
PRKCE (129623007): novel protein kinase C epsilon type [K18050; EC 2.7.11.13]
ACTR3 (129646522): actin-related protein 3 [K18584]
129649803: actin-related protein 3 [K18584]
ACTR3B (129659690): actin-related protein 3 [K18584]
PRKCB (129637479): classical protein kinase C beta type [K19662; EC 2.7.11.13]
PRKCG (129630740): classical protein kinase C gamma type [K19663; EC 2.7.11.13]
DNM2 (129625834): dynamin 2 [K23484; EC 3.6.5.5]

The pathway described above: Fc gamma R-mediated phagocytosis - Bubalus kerabau (carabao)
KEGG pathway bke04666
Class: Organismal Systems > Immune system
